Multi-process regulation > ppGpp (hyperphosphorylated guanylate) signalling > ppGpp synthetase (CRSH)
Setaria viridis, MapMan bin assignment (PLAZA 5.0)

Identifier: 27.13.1
Parent bin: Multi-process regulation > ppGpp (hyperphosphorylated guanylate) signalling

Genes assigned to this bin (1):
- LOC117865807 (GTP diphosphokinase CRSH1, chloroplastic)
